Arginine biosynthesis - Mycobacteroides saopaulense
KEGG pathway msao00220
Organism: Mycobacteroides saopaulense (Prokaryotes > Bacteria > Actinomycetota > Mycobacteroides)
Projected from a reference pathway through KEGG orthologs, so not all of it need apply to this organism.
Class: Metabolism > Amino acid metabolism

Ornithine-ammonia cycle (module M00978, complete in this genome)
1) Ammonia => L-Glutamine. ATP + L-Glutamate + Ammonia <=> ADP + Orthophosphate + L-Glutamine (R00253, EC 6.3.1.2). Catalysed by glutamine synthetase: MYCSP_08345, MYCSP_08420.
2) L-Glutamine => Carbamoyl phosphate. 2 ATP + L-Glutamine + HCO3- + H2O <=> 2 ADP + Orthophosphate + L-Glutamate + Carbamoyl phosphate (R00575, EC 6.3.5.5). Catalysed by carbamoyl-phosphate synthase large subunit: carB (MYCSP_12605); carbamoyl-phosphate synthase small subunit: MYCSP_12610.
3) Carbamoyl phosphate => L-Citrulline. Carbamoyl phosphate + L-Ornithine <=> Orthophosphate + L-Citrulline (R01398, EC 2.1.3.3). Catalysed by ornithine carbamoyltransferase: MYCSP_11250.
4) L-Citrulline => N-(L-Arginino)succinate. ATP + L-Citrulline + L-Aspartate <=> AMP + Diphosphate + N-(L-Arginino)succinate (R01954, EC 6.3.4.5). Catalysed by argininosuccinate synthase: MYCSP_11240.
5) N-(L-Arginino)succinate => L-Arginine. N-(L-Arginino)succinate <=> Fumarate + L-Arginine (R01086, EC 4.3.2.1). Catalysed by argininosuccinate lyase: MYCSP_11235.
6) L-Arginine => CO2 + Ammonia. L-Arginine + 2 H2O <=> L-Ornithine + CO2 + 2 Ammonia (R13308, EC 3.5.3.27). Catalysed by arginine dihydrolase: MYCSP_17735.

Ornithine biosynthesis, glutamate => ornithine (module M00028, complete in this genome)
1) L-Glutamate => N-Acetyl-L-glutamate. Acetyl-CoA + L-Glutamate <=> CoA + N-Acetyl-L-glutamate (R00259, EC 2.3.1.1). Catalysed by amino-acid N-acetyltransferase: MYCSP_13905; glutamate N-acetyltransferase / amino-acid N-acetyltransferase: MYCSP_11265; N-acetylglutamate synthase: MYCSP_19605.
2) N-Acetyl-L-glutamate => N-Acetyl-L-glutamate 5-phosphate. ATP + N-Acetyl-L-glutamate <=> ADP + N-Acetyl-L-glutamate 5-phosphate (R02649, EC 2.7.2.8). Catalysed by acetylglutamate kinase: MYCSP_11260.
3) N-Acetyl-L-glutamate 5-phosphate => N-Acetyl-L-glutamate 5-semialdehyde. N-Acetyl-L-glutamate 5-semialdehyde + Orthophosphate + NADP+ <=> N-Acetyl-L-glutamate 5-phosphate + NADPH + H+ (R03443, EC 1.2.1.38). Catalysed by N-acetyl-gamma-glutamyl-phosphate reductase: MYCSP_11270.
4) N-Acetyl-L-glutamate 5-semialdehyde => N-Acetylornithine. N-Acetylornithine + 2-Oxoglutarate <=> N-Acetyl-L-glutamate 5-semialdehyde + L-Glutamate (R02283, EC 2.6.1.11). Catalysed by acetylornithine/N-succinyldiaminopimelate aminotransferase: MYCSP_11255.
5) N-Acetylornithine <=> L-Ornithine. N-Acetylornithine + L-Glutamate <=> L-Ornithine + N-Acetyl-L-glutamate (R02282, EC 2.3.1.35). Catalysed by glutamate N-acetyltransferase / amino-acid N-acetyltransferase: MYCSP_11265.

Further reactions
L-Glutamate <=> Ammonia. L-Glutamate + NAD+ + H2O <=> 2-Oxoglutarate + Ammonia + NADH + H+ (R00243, EC 1.4.1.2). Catalysed by glutamate dehydrogenase: MYCSP_07045.
L-Glutamate <=> Ammonia. L-Glutamate + NADP+ + H2O <=> 2-Oxoglutarate + Ammonia + NADPH + H+ (R00248, EC 1.4.1.4). Catalysed by glutamate dehydrogenase (NADP+): MYCSP_17545.
L-Arginine <=> L-Citrulline. L-Arginine + H2O <=> L-Citrulline + Ammonia (R00552, EC 3.5.3.6). Catalysed by arginine deiminase: MYCSP_04835.
L-Glutamine => Ammonia. L-Glutamine + H2O <=> L-Glutamate + Ammonia (R00256, EC 3.5.1.2, 6.3.5.5). Catalysed by carbamoyl-phosphate synthase large subunit: carB; carbamoyl-phosphate synthase small subunit: MYCSP_12610; phosphoribosylformylglycinamidine synthase subunit PurQ / glutaminase: MYCSP_03045.
Urea <=> Urea-1-carboxylate. ATP + Urea + HCO3- <=> ADP + Orthophosphate + Urea-1-carboxylate (R00774, EC 6.3.4.6). Catalysed by urea/guanidine carboxylase: MYCSP_19110.
Urea-1-carboxylate => CO2. Urea-1-carboxylate + H2O <=> 2 CO2 + 2 Ammonia (R00005, EC 3.5.1.54). Catalysed by allophanate hydrolase: MYCSP_07030.
Urea => Ammonia + HCO3-. Urea + 2 H2O <=> HCO3- + 2 Ammonia (R13420, EC 3.5.1.5). Catalysed by urease subunit alpha: ureC (MYCSP_10860); urease subunit beta: ureB (MYCSP_10865); urease subunit gamma: MYCSP_10870.
2-Oxoglutarate => L-Glutamate. L-Alanine + 2-Oxoglutarate <=> Pyruvate + L-Glutamate (R00258, EC 2.6.1.2). Catalysed by alanine-synthesizing transaminase: MYCSP_20205.

Modules complete in this genome
Ornithine biosynthesis, glutamate => ornithine (M00028)
Arginine biosynthesis, ornithine => arginine (M00844)
Ornithine-ammonia cycle (M00978)
